Organism: Nonomuraea phyllanthi. Proteins placed by automatic annotation (unreviewed entries).

Sub-pathway: CO(2) and NH(3) from urea (urease route)
Step 1 of 1: urease (EC 3.5.1.5). Genes: ureC (FH608_016905, A0A5C4WKK9), ureA (FH608_016910, A0A5C4WMF8), ureB (FH608_009765, A0A5C4WQC5), ureA (FH608_009770, A0A5C4WQH9), ureC (FH608_009760, A0A5C4WST3)
  urea + 2 H2O + H(+) = hydrogencarbonate + 2 NH4(+) [RHEA:20557]

Pathway: urea degradation (nitrogen metabolism) in Nonomuraea phyllanthi.
